Alanine, aspartate and glutamate metabolism in unclassified Bacteroides (metagenomic species pangenome msp_1982)
Subsystem of Gut microbiome atlas model msp_1982, a genome-scale metabolic model of unclassified Bacteroides (metagenomic species pangenome msp_1982). It holds 15 reactions.
The model file names no subsystems; reactions are grouped by the subsystem or pathway that their identifiers have in BiGG, VMH, KEGG or MetaCyc, so a group may be only a fragment of its pathway.

- NADPH + NH3 + 2-Oxoglutarate + H+ -> H2O + NADP + L-Glutamate in the cytosol. L-Glutamate:NADP+ oxidoreductase (deaminating) (EC 1.4.1.3, 1.4.1.4), no gene assigned.
- ATP + NH3 + L-Glutamate -> ADP + Phosphate + L-Glutamine + H+ in the cytosol. L-Glutamate:ammonia ligase (ADP-forming) (EC 6.3.1.2), no gene assigned.
- NADPH + 2-Oxoglutarate + L-Glutamine + H+ -> NADP + 2 L-Glutamate in the cytosol. L-Glutamate:NADP+ oxidoreductase (transaminating) (EC 1.4.1.13), no gene assigned.
- L-Glutamate + H+ -> CO2 + GABA in the cytosol. L-Glutamate 1-carboxy-lyase (EC 4.1.1.15, 4.1.1.19), no gene assigned.
- 2-Oxoglutarate + GABA <-> L-Glutamate + 4-Oxobutanoate in the cytosol. 4-Aminobutanoate:2-oxoglutarate aminotransferase (EC 2.6.1.19), no gene assigned.
- 2-Oxoglutarate + L-Aspartate <-> L-Glutamate + Oxaloacetate in the cytosol. L-Aspartate:2-oxoglutarate aminotransferase (EC 2.6.1.1), no gene assigned.
- H2O + L-Glutamine -> NH3 + L-Glutamate in the cytosol. L-Glutamine amidohydrolase (EC 3.5.1.2, 3.5.1.38, 6.3.5.5), no gene assigned.
- H2O + ATP + L-Aspartate + L-Glutamine -> PPi + AMP + L-Glutamate + L-Asparagine in the cytosol. L-aspartate:L-glutamine amido-ligase (AMP-forming) (EC 6.3.5.4), no gene assigned.
- H2O + L-Asparagine -> NH3 + L-Aspartate in the cytosol. L-Asparagine amidohydrolase (EC 3.5.1.1, 3.5.1.38), no gene assigned.
- H2O + O2 + L-Aspartate -> NH3 + H2O2 + Oxaloacetate in the cytosol. L-Aspartic acid:oxygen oxidoreductase (deaminating) (EC 1.4.3.2, 1.4.3.16), no gene assigned.
- ATP + NH3 + L-Aspartate -> PPi + AMP + L-Asparagine in the cytosol. L-Aspartate:ammonia ligase (AMP-forming) (EC 6.3.1.1), no gene assigned.
- L-Aspartate -> NH3 + Fumarate in the cytosol. L-Aspartate ammonia-lyase (EC 3.5.1.38, 4.3.1.1), no gene assigned.
- ATP + L-Aspartate + Citrulline <-> PPi + AMP + L-Argininosuccinate in the cytosol. L-Citrulline:L-aspartate ligase (AMP-forming) (EC 6.3.4.5), no gene assigned.
- L-Argininosuccinate -> L-Arginine + Fumarate in the cytosol. N-(L-Argininosuccinate) arginie-lyase (EC 4.3.2.1), no gene assigned.
- L-Glutamine + D-fructose-6-phosphate -> L-Glutamate + D-Glucosamine phosphate in the cytosol. L-Glutamine:D-fructose-6-phosphate aminotransferase (hexose (EC 2.6.1.16), no gene assigned.